Organism: Cryptobacterium curtum DSM 15641. Proteins placed by automatic annotation (unreviewed entries).

Member: 3-oxoacyl-[acyl-carrier-protein] reductase (EC 1.1.1.100). Genes: Ccur_11130 (C7MPG3)
  a (3R)-hydroxyacyl-[ACP] + NADP(+) = a 3-oxoacyl-[ACP] + NADPH + H(+) [RHEA:17397]
Member: beta-ketoacyl-[acyl-carrier-protein] synthase I (EC 2.3.1.41); beta-ketoacyl-[acyl-carrier-protein] synthase II (EC 2.3.1.179). Genes: Ccur_11120 (C7MPG2)
  a fatty acyl-[ACP] + malonyl-[ACP] + H(+) = a 3-oxoacyl-[ACP] + holo-[ACP] + CO2 [RHEA:22836]
  (9Z)-hexadecenoyl-[ACP] + malonyl-[ACP] + H(+) = 3-oxo-(11Z)-octadecenoyl-[ACP] + holo-[ACP] + CO2 [RHEA:55040]
Other members. Genes: Ccur_01980 (C7MLY9), acpP (Ccur_04530, C7MMN6), Ccur_05220 (C7MMV3)

Pathway: fatty acid biosynthesis (lipid metabolism) in Cryptobacterium curtum DSM 15641.
